A KEGG organism pathway
Organism: Bacillus cereus biovar anthracis CI (Prokaryotes > Bacteria > Bacilli > Bacillus)
The steps and any description are KEGG's general ones. This genome's genes are matched to them by orthology.

Reaction sequence 1:
Step 1: 3-Dehydroshikimate => 3,4-Dihydroxybenzoate. 3-Dehydroshikimate <=> 3,4-Dihydroxybenzoate + H2O (R01627, EC 4.2.1.118). Catalysed by 3-dehydroshikimate dehydratase: BACI_c19600.
Step 2: 3,4-Dihydroxybenzoate => (3,4-Dihydroxybenzoyl)adenylate. ATP + 3,4-Dihydroxybenzoate <=> Diphosphate + (3,4-Dihydroxybenzoyl)adenylate (R12576, EC 6.2.1.62). Catalysed by 3,4-dihydroxybenzoate---[aryl-carrier protein] ligase: BACI_c19570.
Step 3: (3,4-Dihydroxybenzoyl)adenylate => 3,4-Dihydroxybenzoyl-[aryl-carrier protein]. (3,4-Dihydroxybenzoyl)adenylate + Aryl-carrier protein <=> AMP + 3,4-Dihydroxybenzoyl-[aryl-carrier protein] (R12577, EC 6.2.1.62). Catalysed by 3,4-dihydroxybenzoate---[aryl-carrier protein] ligase: BACI_c19570.
Step 4: New starting compound: Spermidine + Citrate => N-Citryl-spermidine. Spermidine + Citrate + ATP <=> N-Citryl-spermidine + AMP + Diphosphate (R12596, EC 6.3.2.-). Catalysed by spermidine-citrate ligase: BACI_c19550.
Step 5: N-Citryl-spermidine => N8,N'8-Citryl-bis(spermidine). N-Citryl-spermidine + Spermidine + ATP <=> N8,N'8-Citryl-bis(spermidine) + AMP + Diphosphate (R12598, EC 6.3.2.-). Catalysed by 3,4-dihydroxybenzoyl-citryl-spermidine/N-citryl-spermidine--spermidine ligase: BACI_c19560.
Step 6: N8,N'8-Citryl-bis(spermidine) => N1-(3,4-Dihydroxybenzoyl)-N8,N'8-citryl-bis(spermidine). N8,N'8-Citryl-bis(spermidine) + 3,4-Dihydroxybenzoyl-[aryl-carrier protein] <=> N1-(3,4-Dihydroxybenzoyl)-N8,N'8-citryl-bis(spermidine) + Aryl-carrier protein (R12600). Catalysed by petrobactin synthase: BACI_c19590.
Step 7: From the product of step 4: N-Citryl-spermidine + 3,4-Dihydroxybenzoyl-[aryl-carrier protein] => N1-(3,4-Dihydroxybenzoyl)-N8-citryl spermidine. N-Citryl-spermidine + 3,4-Dihydroxybenzoyl-[aryl-carrier protein] <=> N1-(3,4-Dihydroxybenzoyl)-N8-citryl spermidine + Aryl-carrier protein (R12597). Catalysed by petrobactin synthase: BACI_c19590.
Step 8: N1-(3,4-Dihydroxybenzoyl)-N8-citryl spermidine => N1-(3,4-Dihydroxybenzoyl)-N8,N'8-citryl-bis(spermidine). N1-(3,4-Dihydroxybenzoyl)-N8-citryl spermidine + Spermidine + ATP <=> N1-(3,4-Dihydroxybenzoyl)-N8,N'8-citryl-bis(spermidine) + AMP + Diphosphate (R12599, EC 6.3.2.-). Catalysed by 3,4-dihydroxybenzoyl-citryl-spermidine/N-citryl-spermidine--spermidine ligase: BACI_c19560.
Step 9: N1-(3,4-Dihydroxybenzoyl)-N8,N'8-citryl-bis(spermidine) => Petrobactin. N1-(3,4-Dihydroxybenzoyl)-N8,N'8-citryl-bis(spermidine) + 3,4-Dihydroxybenzoyl-[aryl-carrier protein] <=> Petrobactin + Aryl-carrier protein (R12601). Catalysed by petrobactin synthase: BACI_c19590.

Other genes on the map:
* BACI_c19580: acyl carrier protein [K24111]

Name of this pathway: Biosynthesis of various siderophores - Bacillus cereus biovar anthracis CI
KEGG pathway bal00975
Class: Metabolism > Biosynthesis of other secondary metabolites

Modules complete in this genome:
* Petrobactin biosynthesis, spermidine => petrobactin (M01060)
